# ABC transporters - Sphingobacterium paramultivorum
KEGG pathway spay02010
Organism: Sphingobacterium paramultivorum (Prokaryotes > Bacteria > Bacteroidota > Sphingobacterium)
Projected from a reference pathway through KEGG orthologs, so not all of it need apply to this organism.
Only part of this genome's gene assignments is listed here.
Class: Environmental Information Processing > Membrane transport

[Interactions and regulation (reference wiring, genes placed by orthology)]
- Lipopolysaccharide is linked to lptB (relation type not given).

[Genes]
- lptB (HS960_23515): lipopolysaccharide export system ATP-binding protein [K06861; EC 7.5.2.5]
